thiamine diphosphate salvage III

Organism: Lactococcus lactis 1064-C11
Source: Lactococcus_lactis_1064_C11_PGDB PathoLogic 1.0 (computationally predicted pathway/genome database)

Reactions in order:
1. thiamine + ATP => H+ + thiamine diphosphate + AMP (EC 2.7.6.2; THIAMIN-PYROPHOSPHOKINASE-RXN)
   enzyme: Thiamine pyrophosphokinase, encoded by thiN (PPHIGDPK_00118)

Genes (1): thiN

Identifier: PWY-6898
Synonyms: thiamin salvage III
Pathway class: thiamine Diphosphate Salvage
Evidence: computational
